Organism: Streptomyces candidus. Proteins placed by automatic annotation (unreviewed entries).

Member: N-acylneuraminate cytidylyltransferase (EC 2.7.7.43). Genes: HNQ79_001512 (A0A7X0LPM8)
  an N-acylneuraminate + CTP = a CMP-N-acyl-beta-neuraminate + diphosphate [RHEA:11344]

Pathway: N-acetylneuraminate metabolism (amino-sugar metabolism) in Streptomyces candidus.
